# Glycerolipid metabolism - Candidatus Paracaedimonas acanthamoebae
KEGG pathway caq00561
Organism: Candidatus Paracaedimonas acanthamoebae (Prokaryotes > Bacteria > Alphaproteobacteria > Paracaedimonas)
Projected from a reference pathway through KEGG orthologs, so not all of it need apply to this organism.
Class: Metabolism > Lipid metabolism

Reactions
1-Acyl-sn-glycerol 3-phosphate => Phosphatidate. Phosphatidate + CoA <=> 1-Acyl-sn-glycerol 3-phosphate + Acyl-CoA (R02241, EC 2.3.1.51). Catalysed by 1-acyl-sn-glycerol-3-phosphate acyltransferase: IM40_07140.
Acyl phosphate + sn-Glycerol 3-phosphate => 1-Acyl-sn-glycerol 3-phosphate. Acyl phosphate + sn-Glycerol 3-phosphate <=> 1-Acyl-sn-glycerol 3-phosphate + Orthophosphate (R12241, EC 2.3.1.275). Catalysed by acyl phosphate:glycerol-3-phosphate acyltransferase: IM40_06535.
1,2-Diacyl-sn-glycerol => Phosphatidate. ATP + 1,2-Diacyl-sn-glycerol <=> ADP + Phosphatidate (R02240, EC 2.7.1.107). Catalysed by diacylglycerol kinase (ATP): IM40_08990.
